Organism: Quercus lobata
Source: MapMan bin assignment (PLAZA 5.0)

Genes assigned to this bin (2):
- QL03p056574
- QL03p056953

MapMan bin: RNA processing > messenger ribonucleoparticle (mRNP) export > mRNP remodeling > LOS4 helicase-regulatory factor (GLE1)
Identifier: 16.10.3.2
Parent bin: RNA processing > messenger ribonucleoparticle (mRNP) export > mRNP remodeling
